Chloroalkane and chloroalkene degradation - Enterococcus durans
KEGG pathway edu00625
Organism: Enterococcus durans (Prokaryotes > Bacteria > Bacilli > Enterococcus)
Derived from the reference map by orthology, which does not show that the pathway is active here.
Only part of this genome's gene assignments is listed here.
Class: Metabolism > Xenobiotics biodegradation and metabolism

[Reactions]
Chloroacetic acid => Glycolate. Chloroacetic acid + H2O <=> Glycolate + Hydrochloric acid (R05287, EC 3.8.1.2). Catalysed by 2-haloacid dehalogenase: LIU_00405.
trans-3-Chloro-2-propene-1-ol => trans-3-Chloroallyl aldehyde. trans-3-Chloro-2-propene-1-ol + NAD+ <=> trans-3-Chloroallyl aldehyde + NADH + H+ (R05233, EC 1.1.1.1). Catalysed by acetaldehyde dehydrogenase / alcohol dehydrogenase: LIU_00250.
cis-3-Chloro-2-propene-1-ol => cis-3-Chloroallyl aldehyde. cis-3-Chloro-2-propene-1-ol + NAD+ <=> cis-3-Chloroallyl aldehyde + NADH + H+ (R05234, EC 1.1.1.1). Catalysed by acetaldehyde dehydrogenase / alcohol dehydrogenase: LIU_00250.
